Glycolysis in Mycobacterium uberis

Class: Carbohydrate degradation. Proteins placed by automatic annotation (unreviewed entries).

Sub-pathway: D-glyceraldehyde 3-phosphate and glycerone phosphate from D-glucose
Step 2 of 4: glucose-6-phosphate isomerase (EC 5.3.1.9). Genes: pgi (MUBE_07585, A0A3E1HH61)
  alpha-D-glucose 6-phosphate = beta-D-fructose 6-phosphate [RHEA:11816]
Step 4 of 4: fructose-bisphosphate aldolase (EC 4.1.2.13). Genes: MUBE_06790 (A0A3E1HI63)
  beta-D-fructose 1,6-bisphosphate = D-glyceraldehyde 3-phosphate + dihydroxyacetone phosphate [RHEA:14729]

Sub-pathway: D-glyceraldehyde 3-phosphate from glycerone phosphate
Step 1 of 1: triose-phosphate isomerase (EC 5.3.1.1). Genes: tpiA (MUBE_12225, A0A3E1HEN7)
  D-glyceraldehyde 3-phosphate = dihydroxyacetone phosphate [RHEA:18585]

Sub-pathway: pyruvate from D-glyceraldehyde 3-phosphate
Step 2 of 5: phosphoglycerate kinase (EC 2.7.2.3). Genes: pgk (MUBE_12220, A0A3E1HE85)
  (2R)-3-phosphoglycerate + ATP = (2R)-3-phospho-glyceroyl phosphate + ADP [RHEA:14801]
Step 3 of 5: phosphoglycerate mutase (2,3-diphosphoglycerate-dependent) (EC 5.4.2.11); phosphoglycerate mutase (2,3-diphosphoglycerate-independent) (EC 5.4.2.12). Genes: gpmA (MUBE_05170, A0A3E1HIV6)
  (2R)-2-phosphoglycerate = (2R)-3-phosphoglycerate [RHEA:15901]
Step 4 of 5: phosphopyruvate hydratase (EC 4.2.1.11). Genes: eno (MUBE_04270, A0A3E1HJK2)
  (2R)-2-phosphoglycerate = phosphoenolpyruvate + H2O [RHEA:10164]
Step 5 of 5: pyruvate kinase (EC 2.7.1.40). Genes: pyk (MUBE_01620, A0A3E1HLC0)
  pyruvate + ATP = phosphoenolpyruvate + ADP + H(+) [RHEA:18157]
